One subsystem of EMBL GEMs Colwellia marinimaniae MTCD1, a genome-scale metabolic model of Colwellia marinimaniae MTCD1: 58 reactions and 32 genes.
The model file names no subsystems; reactions are grouped by the subsystem or pathway that their identifiers have in BiGG, VMH, KEGG or MetaCyc, so a group may be only a fragment of its pathway.

- Butanoyl-CoA + Flavin adenine dinucleotide oxidized ⇌ Crotonoyl-CoA + Flavin adenine dinucleotide reduced in the cytosol. Acyl-CoA dehydrogenase (butanoyl-CoA) (EC 1.3.99.3), encoded by WP_057180030.1 or WP_057180422.1 or WP_082606492.1 or WP_082606506.1.
- (S)-3-Hydroxybutanoyl-CoA ⇌ Crotonoyl-CoA + H2O in the cytosol. 3-hydroxyacyl-CoA dehydratase (3-hydroxybutanoyl-CoA) (EC 4.2.1.55), encoded by WP_057179428.1 or WP_057180424.1 or WP_057180652.1 or WP_057181219.1 or WP_057183607.1.
- Flavin adenine dinucleotide oxidized + Hexanoyl-CoA (n-C6:0CoA) ⇌ Flavin adenine dinucleotide reduced + Trans-Hex-2-enoyl-CoA in the cytosol. Acyl-CoA dehydrogenase (hexanoyl-CoA) (EC 1.3.99.3), encoded by WP_057180030.1 or WP_057180422.1 or WP_082606492.1 or WP_082606506.1.
- (S)-3-Hydroxyhexanoyl-CoA ⇌ H2O + Trans-Hex-2-enoyl-CoA in the cytosol. 3-hydroxyacyl-CoA dehydratase (3-hydroxyhexanoyl-CoA) (EC 4.2.1.74), encoded by WP_057179428.1 or WP_057180424.1 or WP_057180652.1 or WP_057181219.1 or WP_057183607.1.
- Flavin adenine dinucleotide oxidized + Octanoyl-CoA (n-C8:0CoA) ⇌ Flavin adenine dinucleotide reduced + Trans-Oct-2-enoyl-CoA in the cytosol. Acyl-CoA dehydrogenase (octanoyl-CoA) (EC 1.3.99.3), encoded by WP_057180030.1 or WP_057180422.1 or WP_082606492.1 or WP_082606506.1.
- (S)-3-Hydroxyoctanoyl-CoA ⇌ H2O + Trans-Oct-2-enoyl-CoA in the cytosol. 3-hydroxyacyl-CoA dehydratase (3-hydroxyoctanoyl-CoA) (EC 4.2.1.74), encoded by WP_057179428.1 or WP_057180424.1 or WP_057180652.1 or WP_057181219.1 or WP_057183607.1.
- Dodecanoyl-CoA (n-C12:0CoA) + Flavin adenine dinucleotide oxidized → Trans-Dodec-2-enoyl-CoA + Flavin adenine dinucleotide reduced in the cytosol. Acyl-CoA dehydrogenase (dodecanoyl-CoA) (EC 1.3.99.3), encoded by WP_057180030.1 or WP_057180422.1 or WP_082606492.1 or WP_082606506.1.
- (S)-3-Hydroxydodecanoyl-CoA ⇌ Trans-Dodec-2-enoyl-CoA + H2O in the cytosol. 3-hydroxyacyl-CoA dehydratase (3-hydroxydodecanoyl-CoA) (EC 4.2.1.74), encoded by WP_057179428.1 or WP_057180424.1 or WP_057180652.1 or WP_057181219.1 or WP_057183607.1.
- Flavin adenine dinucleotide oxidized + Tetradecanoyl-CoA (n-C14:0CoA) ⇌ Flavin adenine dinucleotide reduced + Trans-Tetradec-2-enoyl-CoA in the cytosol. Acyl-CoA dehydrogenase (tetradecanoyl-CoA) (EC 1.3.99.3), encoded by WP_057180030.1 or WP_057180422.1 or WP_082606492.1 or WP_082606506.1.
- Tetradecenoyl-CoA (n-C14:1CoA) ⇌ Trans-Tetradec-2-enoyl-CoA in the cytosol. 3-cis-2-trans-enoyl-CoA isomerase (EC 5.3.3.8), encoded by WP_057179428.1 or WP_057180424.1 or WP_057181219.1 or WP_057183607.1 or WP_088568954.1.
- (S)-3-Hydroxytetradecanoyl-CoA ⇌ H2O + Trans-Tetradec-2-enoyl-CoA in the cytosol. 3-hydroxyacyl-CoA dehydratase (3-hydroxytetradecanoyl-CoA) (EC 4.2.1.74), encoded by WP_057179428.1 or WP_057180424.1 or WP_057180652.1 or WP_057181219.1 or WP_057183607.1.
- Flavin adenine dinucleotide oxidized + Stearoyl-CoA (n-C18:0CoA) ⇌ Flavin adenine dinucleotide reduced + Trans-Octadec-2-enoyl-CoA in the cytosol. Acyl-CoA dehydrogenase (octadecanoyl-CoA), encoded by WP_057180030.1 or WP_057180422.1 or WP_082606492.1 or WP_082606506.1.
- Octadecenoyl-CoA (n-C18:1CoA) ⇌ Trans-Octadec-2-enoyl-CoA in the cytosol. 3-cis-2-trans-enoyl-CoA isomerase (EC 5.3.3.8), encoded by WP_057179428.1 or WP_057180424.1 or WP_057181219.1 or WP_057183607.1 or WP_088568954.1.
- (S)-3-Hydroxyoctadecanoyl-CoA ⇌ H2O + Trans-Octadec-2-enoyl-CoA in the cytosol. 3-hydroxyacyl-CoA dehydratase (3-hydroxyoctadecanoyl-CoA) (EC 4.2.1.134), encoded by WP_057179428.1 or WP_057180424.1 or WP_057180652.1 or WP_057181219.1 or WP_057183607.1.
- Hexadecenoyl-CoA (n-C16:1CoA) ⇌ Trans-Hexadec-2-enoyl-CoA in the cytosol. 3-cis-2-trans-enoyl-CoA isomerase (EC 5.3.3.8), encoded by WP_057179428.1 or WP_057180424.1 or WP_057181219.1 or WP_057183607.1 or WP_088568954.1.
- Flavin adenine dinucleotide oxidized + Palmitoyl-CoA (n-C16:0CoA) ⇌ Flavin adenine dinucleotide reduced + Trans-Hexadec-2-enoyl-CoA in the cytosol. Acyl-CoA dehydrogenase (hexadecanoyl-CoA) (EC 1.3.99.3), encoded by WP_057180030.1 or WP_057180422.1 or WP_082606492.1 or WP_082606506.1.
- (S)-3-Hydroxyhexadecanoyl-CoA ⇌ H2O + Trans-Hexadec-2-enoyl-CoA in the cytosol. 3-hydroxyacyl-CoA dehydratase (3-hydroxyhexadecanoyl-CoA) (EC 4.2.1.74), encoded by WP_057179428.1 or WP_057180424.1 or WP_057180652.1 or WP_057181219.1 or WP_057183607.1.
- 2 Acetyl-CoA ⇌ Acetoacetyl-CoA + Coenzyme A in the cytosol. Acetyl-CoA C-acetyltransferase (EC 2.3.1.9), encoded by WP_057179427.1 or WP_057180627.1.
- Acetoacetyl-CoA + H+ + Nicotinamide adenine dinucleotide - reduced ⇌ (S)-3-Hydroxybutanoyl-CoA + Nicotinamide adenine dinucleotide in the cytosol. 3-hydroxyacyl-CoA dehydrogenase (acetoacetyl-CoA) (EC 1.1.1.35), encoded by WP_057179428.1 or WP_057180652.1.
- (S)-3-Hydroxybutanoyl-CoA + Nicotinamide adenine dinucleotide → Acetoacetyl-CoA + H+ + Nicotinamide adenine dinucleotide - reduced in the cytosol. 3-hydroxyacyl-CoA dehydrogenase (acetoacetyl-CoA) (EC 1.1.1.35), encoded by WP_057179428.1 or WP_057180652.1 or WP_088568954.1.
- Acetoacetyl-CoA + Coenzyme A → 2 Acetyl-CoA in the cytosol. 3-ketoacyl-CoA thiolase (EC 2.3.1.9), encoded by WP_057179427.1 or WP_057180420.1 or WP_057180627.1.
- Acetyl-CoA + Butanoyl-CoA ⇌ 3-Oxohexanoyl-CoA + Coenzyme A in the cytosol. Acetyl-CoA C-acyltransferase (butanoyl-CoA) (r) (EC 2.3.1.9), encoded by WP_057179427.1 or WP_057180627.1.
- 3-Oxohexanoyl-CoA + H+ + Nicotinamide adenine dinucleotide - reduced ⇌ (S)-3-Hydroxyhexanoyl-CoA + Nicotinamide adenine dinucleotide in the cytosol. 3-hydroxyacyl-CoA dehydrogenase (3-oxohexanoyl-CoA) (EC 1.1.1.35), encoded by WP_057179428.1 or WP_057180652.1.
- (S)-3-Hydroxyhexanoyl-CoA + Nicotinamide adenine dinucleotide → 3-Oxohexanoyl-CoA + H+ + Nicotinamide adenine dinucleotide - reduced in the cytosol. 3-hydroxyacyl-CoA dehydrogenase (3-oxohexanoyl-CoA) (EC 1.1.1.35), encoded by WP_057179428.1 or WP_057180652.1 or WP_088568954.1.
- Acetyl-CoA + Hexanoyl-CoA (n-C6:0CoA) ⇌ 3-Oxooctanoyl-CoA + Coenzyme A in the cytosol. Acetyl-CoA C-acyltransferase (hexanoyl-CoA) (r) (EC 2.3.1.9), encoded by WP_057179427.1 or WP_057180627.1.
- 3-Oxooctanoyl-CoA + H+ + Nicotinamide adenine dinucleotide - reduced ⇌ (S)-3-Hydroxyoctanoyl-CoA + Nicotinamide adenine dinucleotide in the cytosol. 3-hydroxyacyl-CoA dehydrogenase (3-oxooctanoyl-CoA) (EC 1.1.1.35), encoded by WP_057179428.1 or WP_057180652.1.
- (S)-3-Hydroxyoctanoyl-CoA + Nicotinamide adenine dinucleotide → 3-Oxooctanoyl-CoA + H+ + Nicotinamide adenine dinucleotide - reduced in the cytosol. 3-hydroxyacyl-CoA dehydrogenase (3-oxooctanoyl-CoA) (EC 1.1.1.35), encoded by WP_057179428.1 or WP_057180652.1 or WP_088568954.1.
- Acetyl-CoA + Octanoyl-CoA (n-C8:0CoA) ⇌ 3-Oxodecanoyl-CoA + Coenzyme A in the cytosol. Acetyl-CoA C-acyltransferase (octanoyl-CoA) (r) (EC 2.3.1.9), encoded by WP_057179427.1 or WP_057180627.1.
- 3-Oxodecanoyl-CoA + H+ + Nicotinamide adenine dinucleotide - reduced ⇌ (S)-3-Hydroxydecanoyl-CoA + Nicotinamide adenine dinucleotide in the cytosol. 3-hydroxyacyl-CoA dehydrogenase (3-oxodecanoyl-CoA) (EC 1.1.1.35), encoded by WP_057179428.1 or WP_057180652.1.
- (S)-3-Hydroxydecanoyl-CoA ⇌ Trans-Dec-2-enoyl-CoA + H2O in the cytosol. 3-hydroxyacyl-CoA dehydratase (3-hydroxydecanoyl-CoA) (EC 4.2.1.74), encoded by WP_057179428.1 or WP_057180424.1 or WP_057180652.1 or WP_057181219.1 or WP_057183607.1.
- Decanoyl-CoA (n-C10:0CoA) + Flavin adenine dinucleotide oxidized ⇌ Trans-Dec-2-enoyl-CoA + Flavin adenine dinucleotide reduced in the cytosol. Acyl-CoA dehydrogenase (decanoyl-CoA) (EC 1.3.99.3), encoded by WP_057180030.1 or WP_057180422.1 or WP_082606492.1 or WP_082606506.1.
- (S)-3-Hydroxydecanoyl-CoA + Nicotinamide adenine dinucleotide → 3-Oxodecanoyl-CoA + H+ + Nicotinamide adenine dinucleotide - reduced in the cytosol. 3-hydroxyacyl-CoA dehydrogenase (3-oxodecanoyl-CoA) (EC 1.1.1.35), encoded by WP_057179428.1 or WP_057180652.1 or WP_088568954.1.
- Acetyl-CoA + Dodecanoyl-CoA (n-C12:0CoA) ⇌ 3-Oxotetradecanoyl-CoA + Coenzyme A in the cytosol. Acetyl-CoA C-acyltransferase (dodecanoyl-CoA) (r) (EC 2.3.1.9), encoded by WP_057179427.1 or WP_057180627.1.
- 3-Oxotetradecanoyl-CoA + H+ + Nicotinamide adenine dinucleotide - reduced ⇌ (S)-3-Hydroxytetradecanoyl-CoA + Nicotinamide adenine dinucleotide in the cytosol. 3-hydroxyacyl-CoA dehydrogenase (3-oxotetradecanoyl-CoA) (EC 1.1.1.35), encoded by WP_057179428.1 or WP_057180652.1.
- (S)-3-Hydroxytetradecanoyl-CoA + Nicotinamide adenine dinucleotide → 3-Oxotetradecanoyl-CoA + H+ + Nicotinamide adenine dinucleotide - reduced in the cytosol. 3-hydroxyacyl-CoA dehydrogenase (3-oxotetradecanoyl-CoA) (EC 1.1.1.35), encoded by WP_057179428.1 or WP_057180652.1 or WP_088568954.1.
- Acetyl-CoA + Tetradecanoyl-CoA (n-C14:0CoA) ⇌ 3-Oxohexadecanoyl-CoA + Coenzyme A in the cytosol. Acetyl-CoA C-acyltransferase (tetradecanoyl-CoA) (r) (EC 2.3.1.9), encoded by WP_057179427.1 or WP_057180627.1.
- 3-Oxohexadecanoyl-CoA + H+ + Nicotinamide adenine dinucleotide - reduced ⇌ (S)-3-Hydroxyhexadecanoyl-CoA + Nicotinamide adenine dinucleotide in the cytosol. 3-hydroxyacyl-CoA dehydrogenase (3-oxohexadecanoyl-CoA) (EC 1.1.1.35), encoded by WP_057179428.1 or WP_057180652.1.
- (S)-3-Hydroxyhexadecanoyl-CoA + Nicotinamide adenine dinucleotide → 3-Oxohexadecanoyl-CoA + H+ + Nicotinamide adenine dinucleotide - reduced in the cytosol. 3-hydroxyacyl-CoA dehydrogenase (3-oxohexadecanoyl-CoA) (EC 1.1.1.35), encoded by WP_057179428.1 or WP_057180652.1 or WP_088568954.1.
- 3-Oxooctadecanoyl-CoA + Coenzyme A ⇌ Acetyl-CoA + Palmitoyl-CoA (n-C16:0CoA) in the cytosol. Acetyl-CoA acyltransferase (hexadecanoyl-CoA), (r), encoded by WP_057179427.1 or WP_057180627.1.
- Acetyl-CoA + ATP + Bicarbonate → ADP + H+ + Malonyl-CoA + Phosphate in the cytosol. Acetyl-CoA carboxylase (EC 6.4.1.2), encoded by WP_057179809.1 and WP_057179810.1 and WP_057180299.1 and WP_057181767.1.
- Acyl carrier protein + Malonyl-CoA ⇌ Coenzyme A + Malonyl-[acyl-carrier protein] in the cytosol. Malonyl-CoA-ACP transacylase (EC 2.3.1.86), encoded by WP_057180670.1 or WP_057181128.1 or (WP_011043112.1 and WP_057181128.1).
- Acetoacetyl-ACP + 17 H+ + 5 Malonyl-[acyl-carrier protein] + 12 Nicotinamide adenine dinucleotide phosphate - reduced → 5 Acyl carrier protein + 5 CO2 + 6 H2O + Myristoyl-ACP (n-C14:0ACP) + 12 Nicotinamide adenine dinucleotide phosphate in the cytosol. Fatty acid biosynthesis (n-C14:0), no gene assigned.
- Acyl carrier protein + Acetyl-CoA ⇌ Acetyl-ACP + Coenzyme A in the cytosol. Acetyl-CoA ACP transacylase (EC 2.3.1.86), encoded by WP_057181771.1 or WP_057183009.1 or WP_088568897.1.
- Acetyl-ACP + H+ + Malonyl-[acyl-carrier protein] → Acyl carrier protein + Acetoacetyl-ACP + CO2 in the cytosol. Beta-ketoacyl-ACP synthase (EC 2.3.1.86), encoded by WP_057181126.1 or WP_057181771.1 or WP_057183009.1 or WP_088568897.1.
- Glycerol 3-phosphate + 0.14 Cis-hexadec-9-enoyl-[acyl-carrier protein] (n-C16:1) + 0.04 Myristoyl-ACP (n-C14:0ACP) + Cis-octadec-11-enoyl-[acyl-carrier protein] (n-C18:1) + 0.72 Palmitoyl-ACP (n-C16:0ACP) + 0.1 Cis-tetradec-7-enoyl-[acyl-carrier protein] (n-C14:1) → 2 Acyl carrier protein + 0.02 Phosphatidate (E.coli) in the cytosol. Phosphatidic acid synthase (Ecoli), encoded by WP_057179233.1 and WP_057179876.1.
- CTP + H+ + 0.02 Phosphatidate (E.coli) ⇌ Diphosphate + 0.02 CDPdiacylglycerol (E coli) in the cytosol. CDP-Diacylglycerol synthetase (Ecoli), encoded by WP_057180281.1.
- Glycerol 3-phosphate + 0.02 CDPdiacylglycerol (E coli) ⇌ CMP + H+ + 0.02 Phosphatidylglycerophosphate (Ecoli) in the cytosol. Phosphatidylglycerol synthase (Ecoli), encoded by WP_057180462.1.
- H2O + 0.02 Phosphatidylglycerophosphate (Ecoli) → Phosphate + 0.02 Phosphatidylglycerol (Ecoli) in the cytosol. Phosphatidylglycerol phosphate phosphatase (Ecoli) (EC 3.1.3.27), encoded by WP_057180243.1.
- L-Serine + 0.02 CDPdiacylglycerol (E coli) ⇌ CMP + H+ + 0.02 Phosphatidylserine (Ecoli) in the cytosol. Phosphatidylserine syntase (Ecoli), encoded by WP_057179780.1.
- H+ + 0.02 Phosphatidylserine (Ecoli) → CO2 + 0.02 Phosphatidylethanolamine (ecoli) in the cytosol. Phosphatidylserine decarboxylase (Ecoli) (EC 4.1.1.65), encoded by WP_057182689.1.
- Acetyl-CoA + H+ + Malonyl-[acyl-carrier protein] → Acetoacetyl-ACP + CO2 + Coenzyme A in the cytosol. Beta-ketoacyl-ACP synthase (2) (EC 2.3.1.180), encoded by WP_088568897.1.
- Dodecanoyl-ACP (n-C12:0ACP) + 2 H+ + Malonyl-[acyl-carrier protein] + Nicotinamide adenine dinucleotide phosphate - reduced → (R)-3-Hydroxytetradecanoyl-[acyl-carrier protein] + Acyl carrier protein + CO2 + Nicotinamide adenine dinucleotide phosphate in the cytosol. 3-hydroxy-myristoyl-ACP synthesis, encoded by (WP_057181126.1 and WP_057181127.1) or (WP_057181127.1 and WP_057181771.1).
- H+ + Malonyl-[acyl-carrier protein] → Acetyl-ACP + CO2 in the cytosol. Malonyl-ACP decarboxylase (EC 4.1.1.87), encoded by WP_057181771.1 or WP_088568897.1.
- 3-Oxododecanoyl-CoA + Coenzyme A → Acetyl-CoA + Decanoyl-CoA (n-C10:0CoA) in the cytosol. Acetyl-CoA C-acyltransferase (decanoyl-CoA) (r) (EC 2.3.1.9), encoded by WP_057179427.1 or WP_057180627.1.
- 3-Oxododecanoyl-CoA + H+ + Nicotinamide adenine dinucleotide - reduced ⇌ (S)-3-Hydroxydodecanoyl-CoA + Nicotinamide adenine dinucleotide in the cytosol. 3-hydroxyacyl-CoA dehydrogenase (3-oxododecanoyl-CoA) (EC 1.1.1.35), encoded by WP_057179428.1 or WP_057180652.1.
- (S)-3-Hydroxydodecanoyl-CoA + Nicotinamide adenine dinucleotide → 3-Oxododecanoyl-CoA + H+ + Nicotinamide adenine dinucleotide - reduced in the cytosol. 3-hydroxyacyl-CoA dehydrogenase (3-oxododecanoyl-CoA) (EC 1.1.1.35), encoded by WP_057179428.1 or WP_057180652.1 or WP_088568954.1.
- 3-Oxooctadecanoyl-CoA + H+ + Nicotinamide adenine dinucleotide - reduced ⇌ (S)-3-Hydroxyoctadecanoyl-CoA + Nicotinamide adenine dinucleotide in the cytosol. 3-hydroxyacyl-CoA dehydrogenase (3-oxooctadecanoyl-CoA), peroxisomal (EC 1.1.1.35), encoded by WP_057179428.1 or WP_057180652.1.
- (S)-3-Hydroxyoctadecanoyl-CoA + Nicotinamide adenine dinucleotide → 3-Oxooctadecanoyl-CoA + H+ + Nicotinamide adenine dinucleotide - reduced in the cytosol. 3-hydroxyacyl-CoA dehydrogenase (3-oxooctadecanoyl-CoA) (EC 1.1.1.35), encoded by WP_057179428.1 or WP_057180652.1 or WP_088568954.1.

Subsystem: Membrane Lipid Metabolism